CRISPR-Cas system in Turicibacter H121

Genome GCF_001543345.1 (Erysipelotrichia); 3 of 46 orthologous groups present.

- Cas1, CRISPR-Cas system-associated integrase Cas1 (COG1518): AT726_RS06455 (WP_237297241.1, 239 aa)
- Csa3, CRISPR-associated protein Csa3, CARF domain (COG3415): AT726_RS12575 (WP_144436960.1, 343 aa)
- Cas9, CRISPR-Cas system type-II protein Cas9 (COG3513): AT726_RS06450 (WP_068759260.1, 1107 aa)
Not found in this genome: Cas3 (COG1203), Csm5 (COG1332), Cmr4 (COG1336), Csm3 (COG1337), Cas2 (COG1343), Cas10 (COG1353), Cmr1 (COG1367), Csm2 (COG1421), Cas4 (COG1468), Csx1 (COG1517), Csm4 (COG1567), Cas6 (COG1583), Cmr6 (COG1604), Cas5 (COG1688), Cmr3 (COG1769), Cas7 (COG1857), Cas3 (COG2254), Cmr5 (COG3337), Cas7 (COG3649), Csm6 (COG4006), Cas4 (COG4343), Cas6a (COG5551), Cas10d (COG5930), Cas12a (COG5931), Cas3f (COG5932), Cas5f (COG5933), Cas6e (COG5934), Cas6f (COG5935), Cas7f (COG5936), Cas8a4 (COG5937), Cas8b1 (COG5938), Cas8b2 (COG5939), Cas8b3 (COG5940), Cas8c (COG5941), Cas8e (COG5942), Cas8f (COG5943), Cas8g1 (COG5944), Csb1gr7 (COG5945), Csb5gr5 (COG5946), Csc1gr5 (COG5947), Csc2gr7 (COG5948), Cse2gr11 (COG5949), Csx10gr5 (COG5950)
